MapMan bin: Cellular respiration > oxidative phosphorylation > NADH dehydrogenase complex > module N (electron input) > component NQO3
Species: Salvia bowleyana
Database: MapMan bin assignment (PLAZA 5.0)
Identifier: 2.4.1.1.3
Parent bin: Cellular respiration > oxidative phosphorylation > NADH dehydrogenase complex > module N (electron input)

Genes assigned to this bin (1):
- SalBow5G3125
